L-isoleucine biosynthesis in Candidatus Neoehrlichia procyonis str. RAC413

Class: Amino-acid biosynthesis. Proteins placed by automatic annotation (unreviewed entries).

Sub-pathway: L-isoleucine from 2-oxobutanoate
Step 2 of 4: ketol-acid reductoisomerase (NADP(+)) (EC 1.1.1.86); ketol-acid reductoisomerase [NAD(P)(+)] (EC 1.1.1.383). Genes: ilvC (NLO413_0753, A0A0F3NMS1)
  (2R)-2,3-dihydroxy-3-methylbutanoate + NADP(+) = (2S)-2-acetolactate + NADPH + H(+) [RHEA:22068]
